Exchange and demand reactions in Shewanella baltica OS678
Subsystem of EMBL GEMs Shewanella baltica OS678, a genome-scale metabolic model of Shewanella baltica OS678. It holds 234 reactions.

Boundary reactions, extracellular space, both ways: (R)-Propane-1,2-diol; (S)-Propane-1,2-diol; D-Glucose; H2O; 2',3'-Cyclic AMP; 2',3'-Cyclic CMP; 2',3'-Cyclic GMP; 2',3'-Cyclic UMP; H+; 2-Phosphoglycolate; D-Glycerate 2-phosphate; 3,4-Dihydroxybenzoate; L-Leucine; 3'-AMP; 3'-cmp; 3'-GMP; 3 Hydroxyphenylacetic acid; 3-Oxoadipate; L-alanine-D-glutamate-meso-2,6-diaminoheptanedioate; 3-Phospho-D-glycerate; 3'-UMP; 4-Hydroxyphenylacetaldehyde; L-Alanine; 4-Hydroxy-L-threonine; Chloride; L-alanine-D-glutamate-meso-2,6-diaminoheptanedioate-D-alanine; 5-Methylthio-D-ribose; Dextrin; L-Arabinose; 4-Aminobutanoate; Acetoacetate; Acetaldehyde; N-Acetyl-D-galactosamine 1-phosphate; N-Acetyl-D-glucosamine 1-phosphate; N-Acetyl-D-glucosamine; Acetate; Choline; 4-Amino-4-deoxy-L-arabinose modified core oligosaccharide lipid A; Cis-Aconitate; Phosphate; O-Acetyl-L-serine; Adenosine; Inosine; Ammonium; Adenine; Agmatine; L-Malate; D-Alanyl-D-alanine; L-Asparagine; L-Cysteine; D-Alanine; L-Glutamine; Glycine; L-Serine; L-Threonine; L-Arginine; AMP; Cys-Gly; Maltotriose; N-Acetyl-D-glucosamine(anhydrous)N-Acetylmuramic acid; D Arabinose; Fe3+; L-Lysine; Ornithine; L-Aspartate; Arsenite; Arsenate; Potassium; L-Proline; Cellobiose; Methanol; Butyrate (n-C4:0); Benzoate; Calcium; N,N'-diacetylchitobiose; Citrate; Magnesium; Mn2+; Co2+; Zinc; Succinate; Formate; Cold adapted KDO(2)-lipid (A); Oxalate; CMP; CO2; Cu2+; Hydrogen cyanide; Cyanate; O2; L-Glutamate; Cytidine; Deoxyadenosine; Deoxyinosine; DAMP; Decanoate (n-C10:0); DCMP; Deoxycytidine; Dodecanoate (n-C12:0); DGMP; Deoxyguanosine; Dihydroxyacetone; DIMP; D-Lactate; Dimethyl sulfide; Dimethyl sulfoxide; Deoxyribose; D-Serine; DTMP; DUMP; Deoxyuridine; Phosphoethanolamine KDO(2)-lipid (A); Hexadecanoate (n-C16:0); Hexadecenoate (n-C16:1); Octadecanoate (n-C18:0); Octadecenoate (n-C18:1); Tetradecanoate (n-C14:0); Ethanol; H2; Formaldehyde; Fe2+; Enterochelin; Fe-enterobactin; Formamide; D-Fructose; Fumarate; D-Glucose 1-phosphate; Sn-Glycero-3-phosphocholine; Sn-Glycero-3-phosphoethanolamine; Glycerophosphoglycerol; Sn-Glycero-3-phospho-1-inositol; Glycerophosphoserine; Alpha-D-Galactose 1-phosphate; D-Galactose; Beta D-Galactose; Reduced glutathione; D-Gluconate; D-Glucuronate 1-phosphate; Glycerol 3-phosphate; Glycine betaine; Glycerol 2-phosphate; Glycolate; Glycerol; GMP; Guanosine; Oxidized glutathione; Hydrogen peroxide; Guanine; Hydrogen sulfide; L-Histidine.

Boundary reactions, extracellular space, both ways: L-Homoserine; 4-Hydroxyphenylacetate; Hypoxanthine; Hexanoate (n-C6:0); Taurine; Isobutyrate; Isocitrate; L-Isoleucine; IMP; Indole; Myo-Inositol; KDO(2)-lipid IV(A); Lactose; L-alanine-D-glutamate; L-alanine-L-glutamate; L-Lactate; D-Malate; Melibiose; Molybdate; Undecaprenyl diphosphate; Nitrous oxide; Nitrogen; Nicotinate; NMN; Nitrite; UMP; N Ribosylnicotinamide C11H15N2O5; Nitrate; Nitric oxide; Uridine; Oxaloacetate; Octanoate (n-C8:0); Orotate; Phenylacetaldehyde; Phenylacetic acid; Propionate (n-C3:0); Phenylpropanoate; L-Prolinylglycine; Putrescine; Pyruvate; Quinate; UDPglucose; Sulfate; L-Tryptophan; L-Tyrosine; L-Valine; Raffinose; Spermidine; Thiocyanate; UDPgalactose; Urea; Salmochelin-S4-Fe-III; Salmochelin-S4; D-Sorbitol; Sulfite; Sulfur; Sucrose; D-tartrate; Tetrathionate; Thymidine; Trimethylamine; Trimethylamine N-oxide; Toluene; Trehalose; Thiosulfate; Tetradecenoate (n-C14:1); Tyramine; UDP-N-acetyl-D-glucosamine; Undecaprenyl phosphate; UDP-N-acetyl-D-galactosamine; UDP-D-glucuronate; Uracil; Xanthine; Xanthosine 5'-phosphate; Xanthosine.

Boundary reactions, cytosol, leaves the system: 2-Octaprenyl-6-hydroxyphenol; P-Cresol; 4-Hydroxy-benzyl alcohol; 5'-deoxyribose; Bis-molybdopterin guanine dinucleotide; Heme O; 4-hydroxy-5-methyl-3(2H)-furanone; Lipoate (protein bound); Siroheme.